Thiamine metabolism in unclassified Ruminococcaceae (metagenomic species pangenome msp_1150)
Subsystem of Gut microbiome atlas model msp_1150, a genome-scale metabolic model of unclassified Ruminococcaceae (metagenomic species pangenome msp_1150). It holds 8 reactions.
The model file names no subsystems; reactions are grouped by the subsystem or pathway that their identifiers have in BiGG, VMH, KEGG or MetaCyc, so a group may be only a fragment of its pathway.

1. ATP:4-amino-5-hydroxymethyl-2-methylpyrimidine 5-phosphotransferase, EC 2.7.1.49
   ATP + Toxopyrimidine -> ADP + 4-Amino-5-phosphomethyl-2-methylpyrimidine  (cytosol)

2. ATP:4-amino-2-methyl-5-phosphomethylpyrimidine phosphotransferase, EC 2.7.4.7
   ATP + 4-Amino-5-phosphomethyl-2-methylpyrimidine <-> ADP + 4-Amino-2-methyl-5-diphosphomethylpyrimidine  (cytosol)

3. 2-Methyl-4-amino-5-hydroxymethylpyrimidine-diphosphate:4-methyl-5-, EC 2.5.1.3
   H+ + 4-Methyl-5--2-phosphoethyl-thiazole + 4-Amino-2-methyl-5-diphosphomethylpyrimidine <-> PPi + Thiamine phosphate  (cytosol)

4. thiamin phosphatase, extracellular, EC 3.1.3.-, 3.1.3.2
   H2O + Thiamine phosphate -> Phosphate + H+ + Thiamin  (cytosol)

5. ATP:thiamin pyrophosphotransferase, EC 2.7.6.2
   ATP + Thiamin -> AMP + TPP  (cytosol)

6. Thiamin diphosphate phosphohydrolase, EC 3.6.1.15
   H2O + TPP -> Phosphate + H+ + Thiamine phosphate  (cytosol)

7. 1-Deoxy-D-xylulose-5-phosphate pyruvate-lyase (carboxylating), EC 2.2.1.7
   Pyruvate + H+ + Glyceraldehyde3-phosphate -> CO2 + 1-deoxy-D-xylulose5-phosphate  (cytosol)

8. L-cysteine:[ThiI] sulfurtransferase, EC 2.8.1.7
   L-Cysteine + C15811 <-> L-Alanine + C15812  (cytosol)